Organism: Halocatena salina AD-1, genome GCF_023115355.1 (Euryarchaeota); 17 of 20 orthologous groups of one pathway present.

- PurF, Glutamine phosphoribosylpyrophosphate amidotransferase (COG0034; EC 2.4.2.14): MW046_RS04385 (WP_247994352.1, 476 aa)
  5-phospho-beta-D-ribosylamine + L-glutamate + diphosphate = 5-phospho-alpha-D-ribose 1-diphosphate + L-glutamine + H2O
- PurD, Phosphoribosylamine-glycine ligase (COG0151; EC 6.3.4.13): MW046_RS09285 (WP_247992830.1, 428 aa)
  5-phospho-beta-D-ribosylamine + glycine + ATP = N(1)-(5-phospho-beta-D-ribosyl)glycinamide + ADP + phosphate + H(+)
- PurU, Formyltetrahydrofolate hydrolase (COG0788; EC 3.5.1.10): MW046_RS12095 (WP_247993359.1, 324 aa), MW046_RS16060 (WP_247995549.1, 325 aa)
  (6R)-10-formyltetrahydrofolate + H2O = (6S)-5,6,7,8-tetrahydrofolate + formate + H(+)
- PurL1, Phosphoribosylformylglycinamidine (FGAM) synthase, synthetase domain (COG0046; EC 6.3.5.3): MW046_RS00765 (WP_247993669.1, 720 aa)
  N(2)-formyl-N(1)-(5-phospho-beta-D-ribosyl)glycinamide + L-glutamine + ATP + H2O = 2-formamido-N(1)-(5-O-phospho-beta-D-ribosyl)acetamidine + L-glutamate + ADP + phosphate + H(+)
- PurL2, Phosphoribosylformylglycinamidine (FGAM) synthase, glutamine amidotransferase domain (COG0047; EC 6.3.5.3): MW046_RS01245 (WP_247993759.1, 229 aa)
  N(2)-formyl-N(1)-(5-phospho-beta-D-ribosyl)glycinamide + L-glutamine + ATP + H2O = 2-formamido-N(1)-(5-O-phospho-beta-D-ribosyl)acetamidine + L-glutamate + ADP + phosphate + H(+)
- PurS, Phosphoribosylformylglycinamidine (FGAM) synthase, PurS subunit (COG1828; EC 6.3.5.3): MW046_RS01250 (WP_247993760.1, 83 aa)
  N(2)-formyl-N(1)-(5-phospho-beta-D-ribosyl)glycinamide + L-glutamine + ATP + H2O = 2-formamido-N(1)-(5-O-phospho-beta-D-ribosyl)acetamidine + L-glutamate + ADP + phosphate + H(+)
- PurM, Phosphoribosylaminoimidazole (AIR) synthetase (COG0150; EC 6.3.3.1): MW046_RS11465 (WP_247993239.1, 337 aa)
  2-formamido-N(1)-(5-O-phospho-beta-D-ribosyl)acetamidine + ATP = 5-amino-1-(5-phospho-beta-D-ribosyl)imidazole + ADP + phosphate + H(+)
- PurK, Phosphoribosylaminoimidazole carboxylase (NCAIR synthetase) (COG0026; EC 6.3.4.18): MW046_RS05600 (WP_247994574.1, 392 aa)
  5-amino-1-(5-phospho-beta-D-ribosyl)imidazole + hydrogencarbonate + ATP = 5-carboxyamino-1-(5-phospho-D-ribosyl)imidazole + ADP + phosphate + 2 H(+)
- PurE, Phosphoribosylcarboxyaminoimidazole (NCAIR) mutase (COG0041; EC 5.4.99.18): MW046_RS05605 (WP_247994575.1, 206 aa)
  5-carboxyamino-1-(5-phospho-D-ribosyl)imidazole + H(+) = 5-amino-1-(5-phospho-D-ribosyl)imidazole-4-carboxylate
- PurC, Phosphoribosylaminoimidazole-succinocarboxamide (SAICAR) synthase (COG0152; EC 6.3.2.6): MW046_RS01275 (WP_247993765.1, 339 aa)
  5-amino-1-(5-phospho-D-ribosyl)imidazole-4-carboxylate + L-aspartate + ATP = (2S)-2-[5-amino-1-(5-phospho-beta-D-ribosyl)imidazole-4-carboxamido]succinate + ADP + phosphate + 2 H(+)
- PurB, Adenylosuccinate lyase (COG0015; EC 4.3.2.2): MW046_RS04300 (WP_247994335.1, 455 aa)
  (1) N(6)-(1,2-dicarboxyethyl)-AMP = fumarate + AMP. (2) (2S)-2-[5-amino-1-(5-phospho-beta-D-ribosyl)imidazole-4-carboxamido]succinate = 5-amino-1-(5-phospho-beta-D-ribosyl)imidazole-4-carboxamide + fumarate
- PurH, Phosphoribosylaminoimidazolecarboxamide formyltransferase (AICAR transformylase) (COG0138; EC 2.1.2.3): MW046_RS04305 (WP_247994336.1, 525 aa)
  (6R)-10-formyltetrahydrofolate + 5-amino-1-(5-phospho-beta-D-ribosyl)imidazole-4-carboxamide = 5-formamido-1-(5-phospho-D-ribosyl)imidazole-4-carboxamide + (6S)-5,6,7,8-tetrahydrofolate
- PurO, Archaeal IMP cyclohydrolase (COG3363; EC 3.5.4.10): MW046_RS07815 (WP_247992561.1, 189 aa)
  IMP + H2O = 5-formamido-1-(5-phospho-D-ribosyl)imidazole-4-carboxamide
- PurA, Adenylosuccinate synthase (COG0104; EC 6.3.4.4): MW046_RS05300 (WP_247994520.1, 448 aa)
  IMP + L-aspartate + GTP = N(6)-(1,2-dicarboxyethyl)-AMP + GDP + phosphate + 2 H(+)
- GuaB, IMP dehydrogenase/GMP reductase (COG0516; EC 1.1.1.205): MW046_RS01800 (WP_247993862.1, 496 aa)
  IMP + NAD(+) + H2O = XMP + NADH + H(+)
- GuaA1, GMP synthase, glutamine amidotransferase domain (COG0518; EC 6.3.5.2): MW046_RS05975 (WP_247994647.1, 182 aa), MW046_RS08470 (WP_247992681.1, 232 aa)
  XMP + L-glutamine + ATP + H2O = GMP + L-glutamate + AMP + diphosphate + 2 H(+)
- GuaA2, GMP synthase, PP-ATPase domain/subunit (COG0519; EC 6.3.5.2): MW046_RS12610 (WP_247993457.1, 305 aa)
  XMP + L-glutamine + ATP + H2O = GMP + L-glutamate + AMP + diphosphate + 2 H(+)
Not found in this genome: PurN (COG0299), PurT (COG0027), PurP (COG1759)

Pathway or system: Purine biosynthesis.
